Histidine biosynthesis in Iodobacter ciconiae H11R3

Genome GCF_003952345.1 (Betaproteobacteria); 10 of 11 orthologous groups present.

- PrsA, Phosphoribosylpyrophosphate synthetase (COG0462; EC 2.7.6.1): EJO50_RS01100 (WP_206434430.1, 289 aa), EJO50_RS13325 (WP_125974929.1, 316 aa)
  D-ribose 5-phosphate + ATP = 5-phospho-alpha-D-ribose 1-diphosphate + AMP + H(+)
- HisG, ATP phosphoribosyltransferase (COG0040; EC 2.4.2.17): EJO50_RS12555 (WP_125974668.1, 215 aa)
  1-(5-phospho-beta-D-ribosyl)-ATP + diphosphate = 5-phospho-alpha-D-ribose 1-diphosphate + ATP
- HisI2, Phosphoribosyl-ATP pyrophosphohydrolase (COG0140; EC 3.6.1.31): EJO50_RS12665 (WP_125974705.1, 108 aa)
  1-(5-phospho-beta-D-ribosyl)-ATP + H2O = 1-(5-phospho-beta-D-ribosyl)-5'-AMP + diphosphate + H(+)
- HisI1, Phosphoribosyl-AMP cyclohydrolase (COG0139; EC 3.5.4.19): EJO50_RS12660 (WP_125974704.1, 129 aa)
  1-(5-phospho-beta-D-ribosyl)-5'-AMP + H2O = 1-(5-phospho-beta-D-ribosyl)-5-[(5-phospho-beta-D-ribosylamino)methylideneamino]imidazole-4-carboxamide
- HisA, Phosphoribosylformimino-5-aminoimidazole carboxamide ribonucleotide (ProFAR) isomerase (COG0106; EC 5.3.1.16): EJO50_RS12645 (WP_125974698.1, 246 aa)
  1-(5-phospho-beta-D-ribosyl)-5-[(5-phospho-beta-D-ribosylamino)methylideneamino]imidazole-4-carboxamide = 5-[(5-phospho-1-deoxy-D-ribulos-1-ylimino)methylamino]-1-(5-phospho-beta-D-ribosyl)imidazole-4-carboxamide
- HisF, Imidazole glycerol-phosphate, synthase subunit (COG0107; EC 4.3.2.10): EJO50_RS12655 (WP_125974702.1, 257 aa)
  5-[(5-phospho-1-deoxy-D-ribulos-1-ylimino)methylamino]-1-(5-phospho-beta-D-ribosyl)imidazole-4-carboxamide + L-glutamine = D-erythro-1-(imidazol-4-yl)glycerol 3-phosphate + 5-amino-1-(5-phospho-beta-D-ribosyl)imidazole-4-carboxamide + L-glutamate + H(+)
- HisH, Imidazole glycerol-phosphate synthase, glutamine amidotransferase subunit (COG0118; EC 4.3.2.10): EJO50_RS12640 (WP_125974696.1, 211 aa)
  5-[(5-phospho-1-deoxy-D-ribulos-1-ylimino)methylamino]-1-(5-phospho-beta-D-ribosyl)imidazole-4-carboxamide + L-glutamine = D-erythro-1-(imidazol-4-yl)glycerol 3-phosphate + 5-amino-1-(5-phospho-beta-D-ribosyl)imidazole-4-carboxamide + L-glutamate + H(+)
- HisB2, Imidazole glycerol-phosphate dehydratase (COG0131; EC 4.2.1.19): EJO50_RS12635 (WP_125974694.1, 197 aa)
  D-erythro-1-(imidazol-4-yl)glycerol 3-phosphate = 3-(imidazol-4-yl)-2-oxopropyl phosphate + H2O
- HisB1/GmhB, Histidinol phosphatase, HAD superfamily (COG0241; EC 3.1.3.15): EJO50_RS15270 (WP_125975594.1, 182 aa)
  L-histidinol phosphate + H2O = L-histidinol + phosphate
- HisD, Histidinol dehydrogenase (COG0141; EC 1.1.1.23): EJO50_RS12590 (WP_125976482.1, 430 aa)
  L-histidinol + 2 NAD(+) + H2O = L-histidine + 2 NADH + 3 H(+)
Not found in this genome: HIS2 (COG1387)
